Acarbose and validamycin biosynthesis - Antarcticirhabdus aurantiaca
KEGG pathway jav00525
Organism: Antarcticirhabdus aurantiaca (Prokaryotes > Bacteria > Alphaproteobacteria > Antarcticirhabdus)
Derived from the reference map by orthology, which does not show that the pathway is active here.
Class: Metabolism > Biosynthesis of other secondary metabolites

[Reactions]
  D-Glucose 1-phosphate => dTDP-glucose. dTTP + D-Glucose 1-phosphate <=> Diphosphate + dTDP-glucose (R02328, EC 2.7.7.24). Catalysed by glucose-1-phosphate thymidylyltransferase: rfbA (OXU80_00195).
  dTDP-glucose => dTDP-4-oxo-6-deoxy-D-glucose. dTDP-glucose <=> dTDP-4-oxo-6-deoxy-D-glucose + H2O (R06513, EC 4.2.1.46). Catalysed by dTDP-glucose 4,6-dehydratase: rfbB (OXU80_00205), OXU80_10290.
